# Nitrogen metabolism - Empidonax traillii (willow flycatcher)
KEGG pathway etl00910
Organism: Empidonax traillii (willow flycatcher) (Eukaryotes > Animals > Birds > Passeriformes)
Derived from the reference map by orthology, which does not show that the pathway is active here.
Class: Metabolism > Energy metabolism

The biological process of the nitrogen cycle is a complex interplay among different microorganisms catalyzing different reactions, where nitrogen is found in various oxidation states ranging from +5 in nitrate to -3 in ammonia. The core nitrogen cycle involves four reduction pathways and two oxidation pathways. Nitrogen fixation is the process of reducing atmospheric molecular nitrogen to ammonia, a biologically useful reduced form incorporated into amino acids and other vital compounds. The ability of fixing atmospheric nitrogen by the nitrogenase enzyme complex is present in restricted prokaryotes (diazotrophs). The other reduction pathways are assimilatory nitrate reduction and dissimilatory nitrate reduction both for conversion to ammonia, and denitrification. Denitrification is a respiration in which nitrate or nitrite is reduced as a terminal electron acceptor under low oxygen or anoxic conditions, producing gaseous nitrogen compounds (N2, NO and N2O) to the atmosphere. The two oxidation pathways are nitrification and anaerobic ammonium oxidation (anammox). Nitrification is the oxidation of ammonia (NH3) with oxygen into nitrite followed by the oxidation of nitrite into nitrate. The first step is performed by ammonia-oxidizing microorganisms (e.g., Nitrosomonas and Nitrosococcus) and the second step by nitrite-oxidizing microorganisms (e.g., Nitrobacter). Anammox is a biochemical process of oxidizing ammonium (NH4+) into dinitrogen gas (N2) using nitrite as an electron acceptor. It occurs in the anammoxosome, a membrane bound compartment inside the cytoplasm, of anammox bacteria (e.g., Planctomycetes).

Reactions:
Ammonia => Carbamoyl phosphate. 2 ATP + Ammonia + CO2 + H2O <=> 2 ADP + Orthophosphate + Carbamoyl phosphate (R00149, EC 6.3.4.16). Catalysed by carbamoyl-phosphate synthase (ammonia): CPS1 (114059416).
Ammonia => L-Glutamine. ATP + L-Glutamate + Ammonia <=> ADP + Orthophosphate + L-Glutamine (R00253, EC 6.3.1.2). Catalysed by glutamine synthetase: GLUL (114063530), 114067148.
L-Glutamate <=> Ammonia. L-Glutamate + NAD+ + H2O <=> 2-Oxoglutarate + Ammonia + NADH + H+ (R00243, EC 1.4.1.3). Catalysed by glutamate dehydrogenase (NAD(P)+): GLUD1 (114063570).
L-Glutamate <=> Ammonia. L-Glutamate + NADP+ + H2O <=> 2-Oxoglutarate + Ammonia + NADPH + H+ (R00248, EC 1.4.1.3). Catalysed by glutamate dehydrogenase (NAD(P)+): GLUD1.
CO2 => HCO3-. HCO3- + H+ <=> CO2 + H2O (R10092, EC 4.2.1.1). Catalysed by carbonic anhydrase: 114065899, 114065908; carbonic anhydrase 2: CA2 (114065898); carbonic anhydrase 4: CA4 (114069485).
